Heme A biosynthesis in Ciceribacter lividus

Class: Porphyrin-containing compound metabolism. Proteins placed by automatic annotation (unreviewed entries).

Sub-pathway: heme A from heme O
Step 1 of 1: heme a synthase (EC 1.17.99.9). Genes: ctaA (DFR48_102247, A0A6I7HSN1)
  Fe(II)-heme o + 2 A + H2O = Fe(II)-heme a + 2 AH2 [RHEA:63388]
